(R)-pantothenate biosynthesis in Cohnella cholangitidis

Class: Cofactor biosynthesis. Proteins placed by automatic annotation (unreviewed entries).

Sub-pathway: (R)-pantoate from 3-methyl-2-oxobutanoate
Step 2 of 2: 2-dehydropantoate 2-reductase (EC 1.1.1.169). Genes: FPL14_03650 (A0A7G5BTW0), FPL14_11880 (A0A7G5BXW9)
  (R)-pantoate + NADP(+) = 2-dehydropantoate + NADPH + H(+) [RHEA:16233]

Sub-pathway: (R)-pantothenate from (R)-pantoate and beta-alanine
Step 1 of 1: pantoate--beta-alanine ligase (AMP-forming) (EC 6.3.2.1). Genes: panC (FPL14_27030, A0A7G5C5C9)
  (R)-pantoate + beta-alanine + ATP = (R)-pantothenate + AMP + diphosphate + H(+) [RHEA:10912]
